Organism: Desulfoluna butyratoxydans. Proteins placed by automatic annotation (unreviewed entries).

Sub-pathway: xanthine from guanine
Step 1 of 1: guanine deaminase (EC 3.5.4.3). Genes: MSL71_42840 (A0A4U8YS83)
  guanine + H2O + H(+) = xanthine + NH4(+) [RHEA:14665]

Pathway: guanine degradation (purine metabolism) in Desulfoluna butyratoxydans.
